Taurine Metabolism (SMP0381249, PW389042)

Organism: Bacteroides cellulosilyticus DSM 14838
Category: Metabolite Pathway / Metabolic
Propagated by homology from SMP0000797

Summary
Taurine enters into the cytoplasm through a taurine ATP-binding cassette (ABC) transporters. Once inside, the enzyme taurine dioxygenase encourages the interaction between taurine, oxoglutaric acid and oxygen resulting in the release of succinic acid, sulfite, aminoacetaldehyde, and carbon dioxide.

Compounds and other labels in the diagram
Adenosine diphosphate; Adenosine triphosphate; Aminoacetaldehyde; Carbon dioxide; Hydrogen Ion; Oxoglutaric acid; Oxygen; Phosphate; Protein; Succinic acid; Sulfite; Taurine; Water